Organism: Shewanella livingstonensis. Proteins placed by automatic annotation (unreviewed entries).

Sub-pathway: (S)-dihydroorotate from bicarbonate
Step 1 of 3: carbamoyl-phosphate synthase (glutamine-hydrolyzing) (EC 6.3.5.5); glutaminase (EC 3.5.1.2). Genes: carA (EGC82_06560, A0A3G8LS83)
  hydrogencarbonate + L-glutamine + 2 ATP + H2O = carbamoyl phosphate + L-glutamate + 2 ADP + phosphate + 2 H(+) [RHEA:18633]
  L-glutamine + H2O = L-glutamate + NH4(+) [RHEA:15889]
Step 1 of 3: carbamoyl-phosphate synthase (glutamine-hydrolyzing) (EC 6.3.5.5); carbamoyl-phosphate synthase (ammonia) (EC 6.3.4.16). Genes: carB (EGC82_06565, A0A3G8LSP3)
  hydrogencarbonate + L-glutamine + 2 ATP + H2O = carbamoyl phosphate + L-glutamate + 2 ADP + phosphate + 2 H(+) [RHEA:18633]
  hydrogencarbonate + NH4(+) + 2 ATP = carbamoyl phosphate + 2 ADP + phosphate + 2 H(+) [RHEA:18029]
Step 2 of 3: aspartate carbamoyltransferase (EC 2.1.3.2). Genes: EGC82_17075 (A0A3G8LXG1)
  carbamoyl phosphate + L-aspartate = N-carbamoyl-L-aspartate + phosphate + H(+) [RHEA:20013]
Step 3 of 3: dihydroorotase (EC 3.5.2.3). Genes: pyrC (EGC82_04480, A0A3G8LRL3)
  (S)-dihydroorotate + H2O = N-carbamoyl-L-aspartate + H(+) [RHEA:24296]

Sub-pathway: orotate from (S)-dihydroorotate (quinone route)
Step 1 of 1: dihydroorotate dehydrogenase (quinone) (EC 1.3.5.2). Genes: pyrD (EGC82_10035, A0A3G8LTG2)
  (S)-dihydroorotate + a quinone = orotate + a quinol [RHEA:30187]

Sub-pathway: UMP from orotate
Step 1 of 2: orotate phosphoribosyltransferase (EC 2.4.2.10). Genes: pyrE (EGC82_02640, A0A3G8LSM8)
  orotidine 5'-phosphate + diphosphate = orotate + 5-phospho-alpha-D-ribose 1-diphosphate [RHEA:10380]
Step 2 of 2: orotidine-5'-phosphate decarboxylase (EC 4.1.1.23). Genes: pyrF (A0A1B4WRL7), pyrF (EGC82_10590, A0A3G8LTT6)
  orotidine 5'-phosphate + H(+) = UMP + CO2 [RHEA:11596]

Pathway: UMP biosynthesis via de novo pathway (pyrimidine metabolism) in Shewanella livingstonensis.
